D-ribose degradation in Vagococcus penaei

Class: Carbohydrate metabolism. Proteins placed by automatic annotation (unreviewed entries).

Sub-pathway: D-ribose 5-phosphate from beta-D-ribopyranose
Step 1 of 2: D-ribose pyranase (EC 5.4.99.62). Genes: rbsD (BW732_03350, A0A1Q2D4R3)
  beta-D-ribopyranose = beta-D-ribofuranose [RHEA:25432]
Step 2 of 2: ribokinase (EC 2.7.1.15). Genes: rbsK (BW732_03355, A0A1Q2D4S2)
  D-ribose + ATP = D-ribose 5-phosphate + ADP + H(+) [RHEA:13697]
